Sulfur relay system - Kalymmatonema gypsitolerans
KEGG pathway scys04122
Organism: Kalymmatonema gypsitolerans (Prokaryotes > Bacteria > Cyanobacteriota > Kalymmatonema)
The steps and any description are KEGG's general ones. This genome's genes are matched to them by orthology.
Only part of this genome's gene assignments is listed here.
Class: Genetic Information Processing > Folding, sorting and degradation

[Interactions and regulation (reference wiring, genes placed by orthology)]
  NIES4073_24750 [moaD] activates NIES4073_25470 [MOCS2B].

[Genes]
  trmU (NIES4073_56350): tRNA-uridine 2-sulfurtransferase [K00566; EC 2.8.1.13]
  NIES4073_25470: molybdopterin synthase subunit MoaE [K03635; EC 2.8.1.12]
  NIES4073_24750: thiamine S protein [K03636]
  NIES4073_56420: molybdenum cofactor biosynthesis protein C [K03637; EC 4.6.1.17]
  NIES4073_27140: aromatic amino acid beta-eliminating lyase/threonine aldolase [K04487; EC 2.8.1.7]
  NIES4073_75870: putative aminotransferase [K04487; EC 2.8.1.7]
  nifS (NIES4073_78320): (GenBank) nitrogenase cofactor synthesis protein NifS [K04487; EC 2.8.1.7]
